Organism: Tilletia indica. Proteins placed by automatic annotation (unreviewed entries).

Sub-pathway: N-acetyl-alpha-D-glucosamine 1-phosphate from alpha-D-glucosamine 6-phosphate (route I)
Step 1 of 2: glucosamine-phosphate N-acetyltransferase (EC 2.3.1.4). Genes: A4X13_0g1711 (A0A177TLJ3)
  D-glucosamine 6-phosphate + acetyl-CoA = N-acetyl-D-glucosamine 6-phosphate + CoA + H(+) [RHEA:10292]
Step 2 of 2: phosphoacetylglucosamine mutase (EC 5.4.2.3). Genes: A4X13_0g2361 (A0A177TKE2)
  N-acetyl-alpha-D-glucosamine 1-phosphate = N-acetyl-D-glucosamine 6-phosphate [RHEA:23804]

Sub-pathway: alpha-D-glucosamine 6-phosphate from D-fructose 6-phosphate
Step 1 of 1: glutamine--fructose-6-phosphate transaminase (isomerizing) (EC 2.6.1.16). Genes: A4X13_0g5269 (A0A177TNB8)
  D-fructose 6-phosphate + L-glutamine = D-glucosamine 6-phosphate + L-glutamate [RHEA:13237]

Not placed at a step:
Other members. Genes: A4X13_0g2258 (A0A177TX57)

Pathway: UDP-N-acetyl-alpha-D-glucosamine biosynthesis (nucleotide-sugar biosynthesis) in Tilletia indica.
